A KEGG organism pathway
Organism: Pleurocapsa sp. PCC 7327 (Prokaryotes > Bacteria > Cyanobacteriota > Pleurocapsa)
Genes are placed on KEGG's reference pathway by orthology. The organism may not use every step.

Genes
* Ple7327_4535: allophycocyanin alpha subunit apoprotein [K02092]
* Ple7327_1893: allophycocyanin beta subunit apoprotein [K02093]
* Ple7327_4534: allophycocyanin beta subunit apoprotein [K02093]
* Ple7327_4533: phycobilisome core linker protein [K02094]
* Ple7327_1892: Phycobilisome protein [K02095]
* Ple7327_1896: Phycobilisome protein [K02095]
* Ple7327_4496: allophycocyanin alpha-B subunit apoprotein [K02095]
* Ple7327_1895: phycobilisome core-membrane linker protein [K02096]
* Ple7327_4538: phycobilisome core-membrane linker protein [K02096]
* Ple7327_2369: allophycocyanin beta-18 subunit apoprotein [K02097]
* Ple7327_2225: phycocyanin, alpha subunit [K02284]
* Ple7327_2224: phycocyanin, beta subunit [K02285]
* Ple7327_2226: Phycobilisome Linker polypeptide/CpcD/allophycocyanin linker domain protein [K02286]
* Ple7327_2227: Phycobilisome Linker polypeptide/CpcD/allophycocyanin linker domain protein [K02286]
* Ple7327_2228: Phycobilisome Linker polypeptide/CpcD/allophycocyanin linker domain protein [K02286]
* Ple7327_2229: CpcD/allophycocyanin linker domain protein [K02287]
* Ple7327_0107: CpcD/allophycocyanin linker domain protein [K02287]
* Ple7327_2230: PBS lyase HEAT-like repeat protein [K02288; EC 4.4.1.32]
* Ple7327_3797: PBS lyase HEAT-like repeat protein [K02289; EC 4.4.1.32]
* Ple7327_2103: Phycobilisome Linker polypeptide [K02290]
* Ple7327_2222: putative methyltransferase [K02290]
* Ple7327_1945: Phycobilisome protein [K05376]
* Ple7327_1944: Phycobilisome protein [K05377]
* Ple7327_0110: Phycobilisome Linker polypeptide/CpcD/allophycocyanin linker domain protein [K05378]
* Ple7327_0109: Phycobilisome Linker polypeptide/CpcD/allophycocyanin linker domain protein [K05379]
* Ple7327_0104: hypothetical protein [K05381]
* Ple7327_0106: phycoerythrobilin lyase CpeS [K05382]
* Ple7327_0105: CpeT/CpcT family (DUF1001) [K05383]
* Ple7327_1461: HEAT repeat-containing protein [K05384]
* Ple7327_1467: PBS lyase HEAT-like repeat protein [K05385]
* Ple7327_1946: hypothetical protein [K05386]

This pathway is Photosynthesis - antenna proteins - Pleurocapsa sp. PCC 7327.
KEGG pathway plp00196
Class: Metabolism > Energy metabolism
